# RNA biosynthesis > RNA polymerase II-dependent transcription > transcription co-activation > MEDIATOR complex > head module > component MED6

Organism: Brassica napus
Source: MapMan bin assignment (PLAZA 5.0)

Genes assigned to this bin (2):
- A05p27250
- C05p42110

Identifier: 15.3.4.4.1.1
Parent bin: RNA biosynthesis > RNA polymerase II-dependent transcription > transcription co-activation > MEDIATOR complex > head module
